Organism: Mycobacterium ahvazicum. Proteins placed by automatic annotation (unreviewed entries).

Member: coproporphyrinogen III oxidase (coproporphyrin-forming) (EC 1.3.3.15). Genes: MAAFP003_1952 (A0A2K4Y919)
  coproporphyrinogen III + 3 O2 = coproporphyrin III + 3 H2O2 [RHEA:43436]
Member: coproporphyrin ferrochelatase (EC 4.99.1.9). Genes: cpfC (MAAFP003_2235, A0A2K4Y9U6)
  Fe-coproporphyrin III + 2 H(+) = coproporphyrin III + Fe(2+) [RHEA:49572]

Pathway: protoheme biosynthesis (porphyrin-containing compound metabolism) in Mycobacterium ahvazicum.
